L-cysteine biosynthesis in Actinopolyspora mortivallis

Class: Amino-acid biosynthesis. Proteins placed by automatic annotation (unreviewed entries).

Sub-pathway: L-cysteine from L-homocysteine and L-serine
Step 1 of 2: cystathionine beta-synthase (EC 4.2.1.22). Genes: CEP50_03700 (A0A2T0H0P0)
  L-homocysteine + L-serine = L,L-cystathionine + H2O [RHEA:10112]

Sub-pathway: L-cysteine from L-serine
Step 1 of 2. Genes: CEP50_16830 (A0A2T0GT25)
  succinyl-CoA + L-serine = O-succinyl-L-serine + CoA [RHEA:52820]
